Anaplerotic Reactions in Carnobacterium viridans MPL 11
Subsystem of EMBL GEMs Carnobacterium viridans MPL 11, a genome-scale metabolic model of Carnobacterium viridans MPL 11. It holds 3 reactions and 3 genes.
The model file names no subsystems; reactions are grouped by the subsystem or pathway that their identifiers have in BiGG, VMH, KEGG or MetaCyc, so a group may be only a fragment of its pathway.

1. Malic enzyme (NAD) (ME1), EC 1.1.1.39
   L-Malate + Nicotinamide adenine dinucleotide -> CO2 + Nicotinamide adenine dinucleotide - reduced + Pyruvate  (cytosol)
   Genes: WP_089975493.1

2. Malic enzyme (NADP) (ME2), EC 1.1.1.40
   L-Malate + Nicotinamide adenine dinucleotide phosphate -> CO2 + Nicotinamide adenine dinucleotide phosphate - reduced + Pyruvate  (cytosol)
   Genes: WP_089975493.1

3. Inorganic diphosphatase (PPA), EC 3.6.1.1
   H2O + Diphosphate -> H+ + 2 Phosphate  (cytosol)
   Genes: WP_035023067.1 or WP_089978345.1